Organism: [Actinobacillus] rossii. Proteins placed by automatic annotation (unreviewed entries).

Sub-pathway: 7,8-diaminononanoate from 8-amino-7-oxononanoate (SAM route)
Step 1 of 1: adenosylmethionine--8-amino-7-oxononanoate transaminase (EC 2.6.1.62). Genes: bioA (NCTC10801_00688, A0A380TPR9)
  (8S)-8-amino-7-oxononanoate + S-adenosyl-L-methionine = S-adenosyl-4-methylsulfanyl-2-oxobutanoate + (7R,8S)-7,8-diammoniononanoate [RHEA:16861]

Sub-pathway: biotin from 7,8-diaminononanoate
Step 1 of 2: dethiobiotin synthase (EC 6.3.3.3). Genes: bioD_2 (NCTC10801_02338, A0A380U1K6)
  (7R,8S)-7,8-diammoniononanoate + CO2 + ATP = (4R,5S)-dethiobiotin + ADP + phosphate + 3 H(+) [RHEA:15805]
Step 1 of 2: dethiobiotin synthase (EC 6.3.3.3); malonyl-[acyl-carrier protein] O-methyltransferase (EC 2.1.1.197). Genes: bioD_1 (NCTC10801_00691, A0A380TNC7)
  (7R,8S)-7,8-diammoniononanoate + CO2 + ATP = (4R,5S)-dethiobiotin + ADP + phosphate + 3 H(+) [RHEA:15805]
  malonyl-[ACP] + S-adenosyl-L-methionine = malonyl-[ACP] methyl ester + S-adenosyl-L-homocysteine [RHEA:17105]
  (7R,8S)-8-amino-7-(carboxyamino)nonanoate + ATP = (4R,5S)-dethiobiotin + ADP + phosphate + H(+) [RHEA:63684]
Step 2 of 2: biotin synthase (EC 2.8.1.6). Genes: bioB (NCTC10801_00841, A0A380TNG1)
  (4R,5S)-dethiobiotin + (sulfur carrier)-SH + 2 reduced [2Fe-2S]-[ferredoxin] + 2 S-adenosyl-L-methionine = (sulfur carrier)-H + biotin + 2 5'-deoxyadenosine + 2 L-methionine + 2 oxidized [2Fe-2S]-[ferredoxin] [RHEA:22060]

Pathway: biotin biosynthesis (cofactor biosynthesis) in [Actinobacillus] rossii.
